Organism: Rattus norvegicus (translated from human by orthology)
Evidence: text mining, prediction, high-throughput screens or automatic expansion of pathway diagrams; not curated as such by hand

Text-mined or predicted regulation:
- Transcription factors without a cited paper, each regulates transcription of [this gene product]: A0A8I5ZMQ8, Ets1, Tfap2c [PAZAR, DoRothEA confidence D]; E2f4 [ARACNe-GTEx, PAZAR, DoRothEA confidence D]; Egr1 [ENCODE-proximal, PAZAR, DoRothEA confidence D]; F7EYG9 [HOCOMOCO, ReMap, DoRothEA confidence C]; Fosl1 [ENCODE-proximal]

Target: Drap1
Identifier: A0JPP1
Protein name: Dr1-associated corepressor